A KEGG organism pathway
Organism: Bradyrhizobium sp. BTAi1 (Prokaryotes > Bacteria > Alphaproteobacteria > Bradyrhizobium)
Derived from the reference map by orthology, which does not show that the pathway is active here.

Reaction sequence 1
1) L-Methionine => S-Adenosyl-L-methionine. Orthophosphate + Diphosphate + S-Adenosyl-L-methionine <=> ATP + L-Methionine + H2O (R00177, EC 2.5.1.6). Catalysed by S-adenosylmethionine synthetase: metK (BBta_5699).
2) S-Adenosyl-L-methionine => S-Adenosyl-L-homocysteine. S-Adenosyl-L-methionine + DNA cytosine <=> S-Adenosyl-L-homocysteine + 5-Methylcytosine in DNA (R04858, EC 2.1.1.37). Catalysed by DNA (cytosine-5)-methyltransferase 1: BBta_1159.
3) S-Adenosyl-L-homocysteine => L-Homocysteine. S-Adenosyl-L-homocysteine + H2O <=> Adenosine + L-Homocysteine (R00192, EC 3.13.2.1). Catalysed by adenosylhomocysteinase: ahcY (BBta_5698).
4) L-Serine + L-Homocysteine => L-Cystathionine. L-Serine + L-Homocysteine <=> L-Cystathionine + H2O (R01290, EC 4.2.1.22). Catalysed by cystathionine beta-synthase: BBta_0633.

Reaction sequence 2 (genes listed for only part of it)
1) Tetrahydrofolate <=> 5,10-Methylenetetrahydrofolate. 5,10-Methylenetetrahydrofolate + Glycine + H2O <=> Tetrahydrofolate + L-Serine (R00945, EC 2.1.2.1). Catalysed by glycine hydroxymethyltransferase: glyA (BBta_4649).
2) 5,10-Methylenetetrahydrofolate <=> 5,10-Methenyltetrahydrofolate. 5,10-Methylenetetrahydrofolate + NADP+ <=> 5,10-Methenyltetrahydrofolate + NADPH (R01220, EC 1.5.1.5). Catalysed by methylenetetrahydrofolate dehydrogenase (NADP+) / methenyltetrahydrofolate cyclohydrolase: folD (BBta_0269).
3) 5,10-Methenyltetrahydrofolate <=> 10-Formyltetrahydrofolate. 5,10-Methenyltetrahydrofolate + H2O <=> 10-Formyltetrahydrofolate + H+ (R01655, EC 3.5.4.9). Catalysed by methylenetetrahydrofolate dehydrogenase (NADP+) / methenyltetrahydrofolate cyclohydrolase: folD.
4) 10-Formyltetrahydrofolate <=> Tetrahydrofolate. Reaction R00943. No gene is listed for this step.

Further reactions
5-Methyltetrahydrofolate <=> Tetrahydrofolate. 5-Methyltetrahydrofolate + L-Homocysteine <=> Tetrahydrofolate + L-Methionine (R00946, EC 2.1.1.13). Catalysed by 5-methyltetrahydrofolate--homocysteine methyltransferase: metH (BBta_7061).
Tetrahydrofolate <=> 5,10-Methylenetetrahydrofolate. [Protein]-S8-aminomethyldihydrolipoyllysine + Tetrahydrofolate <=> Dihydrolipoylprotein + 5,10-Methylenetetrahydrofolate + Ammonia (R04125, EC 2.1.2.10). Catalysed by glycine cleavage system T protein (aminomethyltransferase): gcvT (BBta_5449).
5,10-Methylenetetrahydrofolate <=> Dihydrofolate. dUMP + 5,10-Methylenetetrahydrofolate <=> Dihydrofolate + dTMP (R02101, EC 2.1.1.45). Catalysed by thymidylate synthase: thyA (BBta_6100).
Dihydrofolate <=> Tetrahydrofolate. Tetrahydrofolate + NAD+ <=> Dihydrofolate + NADH + H+ (R00936, EC 1.5.1.3). Catalysed by dihydrofolate reductase: folA (BBta_6098).
Dihydrofolate <=> Tetrahydrofolate. Tetrahydrofolate + NADP+ <=> Dihydrofolate + NADPH + H+ (R00939, EC 1.5.1.3). Catalysed by dihydrofolate reductase: folA.
5,10-Methylenetetrahydrofolate => 5-Methyltetrahydrofolate. 5-Methyltetrahydrofolate + NAD+ <=> 5,10-Methylenetetrahydrofolate + NADH + H+ (R07168, EC 1.5.1.54). Catalysed by methylenetetrahydrofolate reductase (NADH): metF (BBta_7060).
5,10-Methenyltetrahydrofolate => Folinic acid. Folinic acid <=> 5,10-Methenyltetrahydrofolate + H2O (R02300, EC 2.1.2.10). Catalysed by glycine cleavage system T protein (aminomethyltransferase): gcvT.
Folinic acid => 5,10-Methenyltetrahydrofolate. ATP + Folinic acid + H+ <=> ADP + Orthophosphate + 5,10-Methenyltetrahydrofolate (R02301, EC 6.3.3.2). Catalysed by 5-formyltetrahydrofolate cyclo-ligase: BBta_6914.
5,10-Methenyltetrahydrofolate => Tetrahydrofolate. 5'-Phosphoribosylglycinamide + 5,10-Methenyltetrahydrofolate + H2O <=> 5'-Phosphoribosyl-N-formylglycinamide + Tetrahydrofolate (R04326, EC 2.1.2.2). Catalysed by phosphoribosylglycinamide formyltransferase 1: purN (BBta_3853).
10-Formyltetrahydrofolate => Tetrahydrofolate. 10-Formyltetrahydrofolate + H2O <=> Formate + Tetrahydrofolate (R00944, EC 3.5.1.10). Catalysed by formyltetrahydrofolate deformylase: purU (BBta_5709).
10-Formyltetrahydrofolate <=> Tetrahydrofolate. 10-Formyltetrahydrofolate + 5'-Phosphoribosylglycinamide <=> Tetrahydrofolate + 5'-Phosphoribosyl-N-formylglycinamide (R04325, EC 2.1.2.2). Catalysed by phosphoribosylglycinamide formyltransferase 1: purN.
10-Formyltetrahydrofolate <=> Tetrahydrofolate. 10-Formyltetrahydrofolate + 1-(5'-Phosphoribosyl)-5-amino-4-imidazolecarboxamide <=> Tetrahydrofolate + 1-(5'-Phosphoribosyl)-5-formamido-4-imidazolecarboxamide (R04560, EC 2.1.2.3). Catalysed by phosphoribosylaminoimidazolecarboxamide formyltransferase / IMP cyclohydrolase: purH (BBta_0323).
Folate => Tetrahydrofolate. Tetrahydrofolate + 2 NAD+ <=> Folate + 2 NADH + 2 H+ (R00937, EC 1.5.1.3). Catalysed by dihydrofolate reductase: folA.
Folate => Tetrahydrofolate. Tetrahydrofolate + 2 NADP+ <=> Folate + 2 NADPH + 2 H+ (R00940, EC 1.5.1.3). Catalysed by dihydrofolate reductase: folA.
Folate <=> Dihydrofolate. Dihydrofolate + NAD+ <=> Folate + NADH + H+ (R02235, EC 1.5.1.3). Catalysed by dihydrofolate reductase: folA.
Folate <=> Dihydrofolate. Dihydrofolate + NADP+ <=> Folate + NADPH + H+ (R02236, EC 1.5.1.3). Catalysed by dihydrofolate reductase: folA.

Other genes on the map
lpd (BBta_0398): dihydrolipoamide dehydrogenase [K00382; EC 1.8.1.4]
lpD (BBta_4459): dihydrolipoamide dehydrogenase [K00382; EC 1.8.1.4]
gcvH (BBta_5450): Glycine cleavage system H-protein [K02437]
gcvP (BBta_5451): glycine dehydrogenase (decarboxylating) alpha subunit / glycine dehydrogenase (decarboxylating) beta subunit [K00281; EC 1.4.4.2]

Compounds on the reference map, across all species
ATP; S-Adenosyl-L-methionine; S-Adenosyl-L-homocysteine; Glycine; L-Serine; L-Methionine; L-Cysteine; Tetrahydrofolate; Choline; 5,10-Methylenetetrahydrofolate; L-Homocysteine; Adenosine; Sarcosine; 10-Formyltetrahydrofolate; dTMP; dUMP; Dihydrofolate; 5-Methyltetrahydrofolate; 5,10-Methenyltetrahydrofolate; Folate; Betaine aldehyde; 5-Formiminotetrahydrofolate; Betaine; N,N-Dimethylglycine; L-Cystathionine; Folinic acid

Name of this pathway: One carbon pool by folate - Bradyrhizobium sp. BTAi1
KEGG pathway bbt00670
Class: Metabolism > Metabolism of cofactors and vitamins

Modules complete in this genome
Tetrahydrofolate biosynthesis, GTP => THF (M00126)
Methionine degradation (M00035)
Glycine cleavage system (M00621)

Related pathways
Glycine, serine and threonine metabolism; Cysteine and methionine metabolism; Folate biosynthesis
